Galactose metabolism - Phormidium sp. PBR-2020
KEGG pathway phor00052
Organism: Phormidium sp. PBR-2020 (Prokaryotes > Bacteria > Cyanobacteriota > Phormidium)
Derived from the reference map by orthology, which does not show that the pathway is active here.
Class: Metabolism > Carbohydrate metabolism

[Galactose degradation, Leloir pathway, galactose => alpha-D-glucose-1P (module M00632, partly present)]
1. D-Galactose => alpha-D-Galactose. Reaction R10619. No gene is listed for this step.
2. alpha-D-Galactose => alpha-D-Galactose 1-phosphate. Reaction R01092. No gene is listed for this step.
3. alpha-D-Galactose 1-phosphate + UDP-glucose <=> UDP-alpha-D-galactose + D-Glucose 1-phosphate. UDP-glucose + alpha-D-Galactose 1-phosphate <=> D-Glucose 1-phosphate + UDP-alpha-D-galactose (R00955, EC 2.7.7.12). Catalysed by UDPglucose--hexose-1-phosphate uridylyltransferase: galT (JWS08_05215).
4. UDP-alpha-D-galactose <=> UDP-glucose. UDP-glucose <=> UDP-alpha-D-galactose (R00291, EC 5.1.3.2). Catalysed by UDP-glucose 4-epimerase: galE (JWS08_16355).

[Further reactions]
D-Tagatose 6-phosphate <=> D-Tagatose 1,6-bisphosphate. D-Tagatose 6-phosphate + ATP <=> D-Tagatose 1,6-bisphosphate + ADP (R03236, EC 2.7.1.11). Catalysed by ATP-dependent phosphofructokinase / diphosphate-dependent phosphofructokinase: JWS08_08970, JWS08_18365.
alpha-D-Glucose <=> alpha-D-Glucose 6-phosphate. ATP + alpha-D-Glucose <=> ADP + alpha-D-Glucose 6-phosphate (R01786, EC 2.7.1.2). Catalysed by glucokinase: JWS08_21500; glucokinase: JWS08_07065.
Sucrose => D-Glucose + D-Fructose. Sucrose + H2O <=> D-Fructose + D-Glucose (R00801, EC 3.2.1.20). Catalysed by alpha-glucosidase: JWS08_02870.
D-Glucose 1-phosphate <=> UDP-glucose. UTP + D-Glucose 1-phosphate <=> Diphosphate + UDP-glucose (R00289, EC 2.7.7.9). Catalysed by UTP---glucose-1-phosphate uridylyltransferase: JWS08_06585.
D-Glucose 1-phosphate <=> alpha-D-Glucose 6-phosphate (R00959, EC 5.4.2.2). Catalysed by phosphoglucomutase: JWS08_04955.
